# Oxidative phosphorylation - Ficedula albicollis (collared flycatcher)
KEGG pathway fab00190
Organism: Ficedula albicollis (collared flycatcher) (Eukaryotes > Animals > Birds > Passeriformes)
Projected from a reference pathway through KEGG orthologs, so not all of it need apply to this organism.
Class: Metabolism > Energy metabolism

[Reactions]
Succinate + Quinone => Fumarate + Hydroquinone. Quinone + Succinate <=> Hydroquinone + Fumarate (R02164, EC 1.3.5.1). Catalysed by succinate dehydrogenase (ubiquinone) flavoprotein subunit: SDHA (101819469); succinate dehydrogenase (ubiquinone) iron-sulfur subunit: 101817512, SDHB (101819204); succinate dehydrogenase (ubiquinone) membrane anchor subunit: SDHD (107604174).
Ubiquinone + NADH + H+ => Ubiquinol + NAD+. Ubiquinone + NADH + H+ + 4 H+ <=> Ubiquinol + NAD+ + 4 H+ (R11945, EC 7.1.1.2). Catalysed by NADH-ubiquinone oxidoreductase chain 1: ND1 (16027862); NADH-ubiquinone oxidoreductase chain 2: ND2 (16027866); NADH-ubiquinone oxidoreductase chain 3: ND3 (16027881); NADH-ubiquinone oxidoreductase chain 4: ND4 (16027884); NADH-ubiquinone oxidoreductase chain 4L: ND4L (16027883); NADH-ubiquinone oxidoreductase chain 5: ND5 (16027888); NADH-ubiquinone oxidoreductase chain 6: ND6 (16027892); NADH dehydrogenase (ubiquinone) Fe-S protein 1: NDUFS1 (101808800); NADH dehydrogenase (ubiquinone) Fe-S protein 2: NDUFS2 (101811118); NADH dehydrogenase (ubiquinone) Fe-S protein 3: NDUFS3 (101808267); NADH dehydrogenase (ubiquinone) Fe-S protein 7: NDUFS7 (101819119); NADH dehydrogenase (ubiquinone) Fe-S protein 8: NDUFS8 (101808792); NADH dehydrogenase (ubiquinone) flavoprotein 1: NDUFV1 (101812104); NADH dehydrogenase (ubiquinone) flavoprotein 2: NDUFV2 (101811184).
Ubiquinone + Succinate <=> Ubiquinol + Fumarate (R13223, EC 1.3.5.1). Catalysed by succinate dehydrogenase (ubiquinone) flavoprotein subunit: SDHA; succinate dehydrogenase (ubiquinone) iron-sulfur subunit: 101817512, SDHB.

[Other genes on the map]
NDUFS4 (101819987): NADH:ubiquinone oxidoreductase subunit S4 [K03937]
101813310: NADH dehydrogenase [ubiquinone] iron-sulfur protein 5-like [K03938]
NDUFV3 (101818489): NADH:ubiquinone oxidoreductase subunit V3 [K03944]
NDUFA2 (101811084): NADH:ubiquinone oxidoreductase subunit A2 [K03946]
COXFA4 (101807875): NDUFA4, mitochondrial complex associated [K03948]
NDUFA5 (101818568): NADH:ubiquinone oxidoreductase subunit A5 [K03949]
NDUFA6 (101820913): NADH:ubiquinone oxidoreductase subunit A6 [K03950]
NDUFA7 (101811610): NADH:ubiquinone oxidoreductase subunit A7 [K03951]
NDUFA8 (101821747): NADH:ubiquinone oxidoreductase subunit A8 [K03952]
NDUFA9 (101815324): NADH:ubiquinone oxidoreductase subunit A9 [K03953]
NDUFA10 (101817664): NADH:ubiquinone oxidoreductase subunit A10 [K03954]
NDUFAB1 (101821275): NADH:ubiquinone oxidoreductase subunit AB1 [K03955]
NDUFA11 (101816329): NADH:ubiquinone oxidoreductase subunit A11 [K03956]
NDUFA12 (101816430): NADH:ubiquinone oxidoreductase subunit A12 [K11352]
NDUFA13 (101806082): NADH:ubiquinone oxidoreductase subunit A13 [K11353]
NDUFB1 (101822125): NADH:ubiquinone oxidoreductase subunit B1 [K03957]
NDUFB2 (101813335): NADH:ubiquinone oxidoreductase subunit B2 [K03958]
NDUFB3 (101816515): NADH:ubiquinone oxidoreductase subunit B3 [K03959]
NDUFB4 (101806398): NADH:ubiquinone oxidoreductase subunit B4 [K03960]
NDUFB5 (101812839): NADH:ubiquinone oxidoreductase subunit B5 [K03961]
NDUFB6 (101809750): NADH:ubiquinone oxidoreductase subunit B6 [K03962]
NDUFB8 (101815661): NADH:ubiquinone oxidoreductase subunit B8 [K03964]
NDUFB9 (101821515): NADH:ubiquinone oxidoreductase subunit B9 [K03965]
NDUFB10 (101806897): NADH:ubiquinone oxidoreductase subunit B10 [K03966]
NDUFC2 (107603388): NADH:ubiquinone oxidoreductase subunit C2 [K03968]
101819243: cytochrome b-c1 complex subunit Rieske, mitochondrial [K00411; EC 7.1.1.8]
101810520: cytochrome b-like [K00412]
CYTB (16027889): cytochrome b [K00412]
101818066: cytochrome b-c1 complex subunit 1, mitochondrial [K00414]
101822003: cytochrome b-c1 complex subunit 2, mitochondrial [K00415]
101811199: cytochrome b-c1 complex subunit 6, mitochondrial [K00416]
101811755: cytochrome b-c1 complex subunit 7 [K00417]
101815283: cytochrome b-c1 complex subunit 8 [K00418]
101817945: cytochrome b-c1 complex subunit 9 [K00419]
101805950: cytochrome b-c1 complex subunit 10 [K00420]
101817753: protoheme IX farnesyltransferase, mitochondrial [K02257; EC 2.5.1.141]
COX3 (16027879): cytochrome c oxidase subunit III [K02262]
COX1 (16027872): cytochrome c oxidase subunit I [K02256; EC 7.1.1.9]
COX2 (16027875): cytochrome c oxidase subunit II [K02261]
101822066: cytochrome c oxidase subunit 4 isoform 1, mitochondrial [K02263]
101806695: cytochrome c oxidase subunit 5A, mitochondrial [K02264]
101806579: cytochrome c oxidase subunit 5B, mitochondrial [K02265]
101815193: cytochrome c oxidase subunit 6C-2 [K02268]
COX7A2L (101809314): cytochrome c oxidase subunit 7A-related protein, mitochondrial [K02270]
101811767: cytochrome c oxidase subunit 7B, mitochondrial [K02271]
101807117: cytochrome c oxidase subunit 7C, mitochondrial [K02272]
101817100: cytochrome c oxidase assembly protein COX11, mitochondrial [K02258]
COX15 (101819171): cytochrome c oxidase assembly protein COX15 homolog [K02259; EC 1.17.99.9]
101808700: cytochrome c oxidase copper chaperone [K02260]
101811954: cytochrome c [K08738]
ATP5F1A (101819910): ATP synthase, H+ transporting, mitochondrial F1 complex, alpha subunit 1, cardiac muscle [K02132]
ATP5F1B (101820650): ATP synthase, H+ transporting, mitochondrial F1 complex, beta polypeptide [K02133; EC 7.1.2.2]
ATP5F1C (101808452): ATP synthase, H+ transporting, mitochondrial F1 complex, gamma polypeptide 1 [K02136]
ATP5F1D (101818344): ATP synthase, H+ transporting, mitochondrial F1 complex, delta subunit [K02134]
ATP5F1E (101809759): ATP synthase, H+ transporting, mitochondrial F1 complex, epsilon subunit [K02135]
ATP5PO (101819988): ATP synthase, H+ transporting, mitochondrial F1 complex, O subunit [K02137]
101819997: ATP synthase subunit O, mitochondrial-like [K02137]
ATP6 (16027878): ATP synthase F0 subunit 6 [K02126]
ATP5PB (101816794): ATP synthase, H+ transporting, mitochondrial Fo complex subunit B1 [K02127]
ATP5MC1 (107604228): ATP synthase, H+ transporting, mitochondrial Fo complex subunit C1 (subunit 9) [K02128]
ATP5PD (101815229): ATP synthase, H+ transporting, mitochondrial Fo complex subunit D [K02138]
ATP5MF (101810684): ATP synthase, H+ transporting, mitochondrial Fo complex subunit F2 [K02130]
ATP5MG (101812199): ATP synthase, H+ transporting, mitochondrial Fo complex subunit G [K02140]
ATP5PF (101812412): ATP synthase, H+ transporting, mitochondrial Fo complex subunit F6 [K02131]
ATP8 (16027877): ATP synthase F0 subunit 8 [K02125]
101819791: V-type proton ATPase catalytic subunit A-like [K02145; EC 7.1.2.2]
ATP6V1A (101819794): ATPase H+ transporting V1 subunit A [K02145; EC 7.1.2.2]
ATP6V1B1 (101812801): ATPase H+ transporting V1 subunit B1 [K02147]
ATP6V1B2 (101814698): ATPase H+ transporting V1 subunit B2 [K02147]
ATP6V1C2 (101816893): ATPase H+ transporting V1 subunit C2 [K02148]
ATP6V1C1 (101821450): ATPase H+ transporting V1 subunit C1 [K02148]
ATP6V1D (101816955): ATPase H+ transporting V1 subunit D [K02149]
ATP6V1E1 (101822037): ATPase H+ transporting V1 subunit E1 [K02150]
ATP6V1F (101806146): ATPase H+ transporting V1 subunit F [K02151]
ATP6V1G3 (101816127): ATPase H+ transporting V1 subunit G3 [K02152]
ATP6V1H (101810730): ATPase H+ transporting V1 subunit H [K02144]
ATP6V0A2 (101806637): ATPase H+ transporting V0 subunit a2 [K02154]
TCIRG1 (101808415): T-cell immune regulator 1, ATPase H+ transporting V0 subunit a3 [K02154]
ATP6V0A1 (101810144): ATPase H+ transporting V0 subunit a1 [K02154]
ATP6V0A4 (101819803): ATPase H+ transporting V0 subunit a4 [K02154]
ATP6V0C (101813058): ATPase H+ transporting V0 subunit c [K02155]
ATP6V0B (101806297): ATPase H+ transporting V0 subunit b [K03661]
ATP6V0D1 (101815663): ATPase H+ transporting V0 subunit d1 [K02146]
ATP6V0D2 (101818442): ATPase H+ transporting V0 subunit d2 [K02146]
ATP6V0E1 (101810489): ATPase H+ transporting V0 subunit e1 [K02153]
101819425: V-type proton ATPase subunit e 2 [K02153]
ATP6AP1 (101808511): ATPase H+ transporting accessory protein 1 [K03662]
ATP4B (101805703): ATPase H+/K+ transporting beta subunit [K01543; EC 7.2.2.19]
ATP12A (101807408): ATPase H+/K+ transporting non-gastric alpha2 subunit [K01544; EC 7.2.2.19]
PPA2 (101817523): pyrophosphatase (inorganic) 2 [K01507; EC 3.6.1.1]
PPA1 (101822189): pyrophosphatase (inorganic) 1 [K01507; EC 3.6.1.1]
LHPP (101805667): phospholysine phosphohistidine inorganic pyrophosphate phosphatase [K11725; EC 3.6.1.1, 3.1.3.-]

[Modules complete in this genome]
NADH:ubiquinone oxidoreductase, mitochondria (M00142)
V-type ATPase, eukaryotes (M00160)
